L-isoleucine biosynthesis in Brevibacterium casei S18

Class: Amino-acid biosynthesis. Proteins placed by automatic annotation (unreviewed entries).

Sub-pathway: 2-oxobutanoate from L-threonine
Step 1 of 1: threonine ammonia-lyase (EC 4.3.1.19). Genes: ilvA (C272_15852, K9AUK3)
  L-threonine = 2-oxobutanoate + NH4(+) [RHEA:22108]

Sub-pathway: L-isoleucine from 2-oxobutanoate
Step 1 of 4: acetolactate synthase (EC 2.2.1.6). Genes: ilvH (C272_09189, K9AHW7), C272_09184 (K9AWH5)
  2 pyruvate + H(+) = (2S)-2-acetolactate + CO2 [RHEA:25249]
Step 2 of 4: ketol-acid reductoisomerase (NADP(+)) (EC 1.1.1.86); ketol-acid reductoisomerase [NAD(P)(+)] (EC 1.1.1.383). Genes: ilvC (C272_09194, K9AHZ8)
  (2R)-2,3-dihydroxy-3-methylbutanoate + NADP(+) = (2S)-2-acetolactate + NADPH + H(+) [RHEA:22068]
  (2R,3R)-2,3-dihydroxy-3-methylpentanoate + NADP(+) = (S)-2-ethyl-2-hydroxy-3-oxobutanoate + NADPH + H(+) [RHEA:13493]
Step 3 of 4: dihydroxy-acid dehydratase (EC 4.2.1.9). Genes: ilvD (C272_11756, K9AXG1)
  (2R,3R)-2,3-dihydroxy-3-methylpentanoate = (S)-3-methyl-2-oxopentanoate + H2O [RHEA:27694]
  (2R)-2,3-dihydroxy-3-methylbutanoate = 3-methyl-2-oxobutanoate + H2O [RHEA:24809]
Step 4 of 4: branched-chain-amino-acid transaminase (EC 2.6.1.42). Genes: C272_09254 (K9ALL0)
  L-leucine + 2-oxoglutarate = 4-methyl-2-oxopentanoate + L-glutamate [RHEA:18321]
  L-valine + 2-oxoglutarate = 3-methyl-2-oxobutanoate + L-glutamate [RHEA:24813]
  L-isoleucine + 2-oxoglutarate = (S)-3-methyl-2-oxopentanoate + L-glutamate [RHEA:24801]
